Organism: Olea europaea
Source: MapMan bin assignment (PLAZA 5.0)

Genes assigned to this bin (4):
Oeu062568.4, Oeu008380.1, Oeu062566.2, Oeu010649.1

MapMan bin: Chromatin organisation > post-translational histone modification > histone deacetylation > HD2 histone deacetylase
Identifier: 12.3.2.2
Parent bin: Chromatin organisation > post-translational histone modification > histone deacetylation
